Pentose phosphate pathway in Pyrobaculum neutrophilum (strain DSM 2338 / JCM 9278 / V24Sta)
Subsystem of Path2Models BMID000000141089, a genome-scale metabolic model of Pyrobaculum neutrophilum (strain DSM 2338 / JCM 9278 / V24Sta). It holds 17 reactions and 13 genes.
The model assigns no subsystems; reactions are grouped by the KEGG pathway of their KEGG reaction, so a group may be only a fragment of its pathway. Arrows are two-way because the pipeline did not curate directions.

1. D-fructose-1,6-bisphosphate D-glyceraldehyde-3-phosphate-lyase (glycerone-phosphate-forming), EC 4.1.2.13
   D-fructofuranose 1,6-bisphosphate(4-) <=> D-glyceraldehyde 3-phosphate + glycerone phosphate  (intracellular)
   Genes: fbp
   KEGG R01068, R01070

2. 2-deoxy-D-ribose-5-phosphate acetaldehyde-lyase (D-glyceraldehyde-3-phosphate-forming), EC 4.1.2.4
   D-glyceraldehyde 3-phosphate + acetaldehyde <=> 2-deoxy-D-ribofuranose 5-phosphate(2-)  (intracellular)
   Genes: deoC
   KEGG R01066

3. R02750, EC 2.7.1.15
   H(+) + 2-deoxy-D-ribofuranose 5-phosphate(2-) + ADP <=> ATP + Deoxyribose  (intracellular)
   Genes: TNEU_RS00340
   KEGG R02750

4. Sedoheptulose-7-phosphate:D-glyceraldehyde-3-phosphate glycolaldehyde transferase, EC 2.2.1.1
   sedoheptulose 7-phosphate(2-) + D-glyceraldehyde 3-phosphate <=> D-xylulose 5-phosphate(2-) + D-ribose 5-phosphate  (intracellular)
   Genes: TNEU_RS03955 or TNEU_RS03960
   KEGG R01641

5. ATP:D-ribose-5-phosphate diphosphotransferase, EC 2.7.6.1
   H(+) + AMP + 5-phosphoribosyl diphosphate <=> ATP + D-ribose 5-phosphate  (intracellular)
   Genes: TNEU_RS08835
   KEGG R01049

6. ATP:D-ribose 5-phosphotransferase, EC 2.7.1.15
   H(+) + ADP + D-ribose 5-phosphate <=> ATP + beta-D-ribose  (intracellular)
   Genes: TNEU_RS00340
   KEGG R01051

7. D-ribose-5-phosphate aldose-ketose-isomerase, EC 5.3.1.20, 5.3.1.6
   D-ribulose 5-phosphate(2-) <=> D-ribose 5-phosphate  (intracellular)
   Genes: rpiA
   KEGG R01056

8. D-Fructose 6-phosphate:D-glyceraldehyde-3-phosphate glycolaldehyde transferase, EC 2.2.1.1
   D-xylulose 5-phosphate(2-) + D-erythrose 4-phosphate(2-) <=> D-glyceraldehyde 3-phosphate + beta-D-fructofuranose 6-phosphate(2-)  (intracellular)
   Genes: TNEU_RS03955 or TNEU_RS03960
   KEGG R01067, R01830

9. D-glyceraldehyde 3-phosphate:NADP+ oxidoreductase, EC 1.2.1.9
   H2O + NADP(+) + D-glyceraldehyde 3-phosphate <=> 2 H(+) + 3-phospho-D-glycerate + NADPH  (intracellular)
   Genes: TNEU_RS00870 or TNEU_RS06600 or TNEU_RS09745
   KEGG R01058

10. D-Fructose-1,6-bisphosphate 1-phosphohydrolase, EC 3.1.3.11
   H2O + D-fructofuranose 1,6-bisphosphate(4-) <=> beta-D-fructofuranose 6-phosphate(2-) + phosphate  (intracellular)
   Genes: fbp
   KEGG R00762, R04780

11. alpha-D-Glucose 6-phosphate ketol-isomerase, EC 5.3.1.9
   beta-D-fructofuranose 6-phosphate(2-) <=> alpha-D-glucose 6-phosphate(2-)  (intracellular)
   Genes: TNEU_RS03355
   KEGG R02740

12. alpha-D-Glucose 6-phosphate ketol-isomerase, EC 5.1.3.15, 5.3.1.9
   alpha-D-glucose 6-phosphate(2-) <=> beta-D-glucose 6-phosphate(2-)  (intracellular)
   Genes: TNEU_RS03355
   KEGG R02739

13. D-arabino-hex-3-ulose-6-phosphate isomerase, EC 5.3.1.27
   beta-D-fructofuranose 6-phosphate(2-) <=> D-arabino-hex-3-ulose 6-phosphate(2-)  (intracellular)
   Genes: hxlB
   KEGG R05339, R09780

14. D-arabino-hex-3-ulose-6-phosphate formaldehyde-lyase (D-ribulose-5-phosphate-forming), EC 4.1.2.-, 4.1.2.43
   D-ribulose 5-phosphate(2-) + formaldehyde <=> D-arabino-hex-3-ulose 6-phosphate(2-)  (intracellular)
   Genes: TNEU_RS03540
   KEGG R05338

15. ATP:D-fructose-6-phosphate 1-phosphotransferase, EC 2.7.1.11
   H(+) + D-fructofuranose 1,6-bisphosphate(4-) + ADP <=> ATP + beta-D-fructofuranose 6-phosphate(2-)  (intracellular)
   Genes: fbp
   KEGG R00756, R04779

16. ADP:D-fructose-6-phosphate 1-phosphotransferase, EC 2.7.1.146
   H(+) + AMP + D-fructofuranose 1,6-bisphosphate(4-) <=> ADP + beta-D-fructofuranose 6-phosphate(2-)  (intracellular)
   Genes: fbp
   KEGG R05805, R09084

17. glyceraldehyde ferredoxin oxidoreductase, EC 1.2.7.5
   H(+) + reduced ferredoxin + D-glycerate <=> oxidized ferredoxin + H2O + D-glyceraldehyde  (intracellular)
   Genes: TNEU_RS06600 or TNEU_RS09745
   KEGG R08571

Genes: fbp, TNEU_RS03355, TNEU_RS00340, deoC, TNEU_RS08835, TNEU_RS03955, TNEU_RS03960, rpiA, TNEU_RS06600, TNEU_RS09745, TNEU_RS03540, hxlB, TNEU_RS00870